L-arginine biosynthesis in Brevibacillus gelatini

Class: Amino-acid biosynthesis. Proteins placed by automatic annotation (unreviewed entries).

Sub-pathway: N(2)-acetyl-L-ornithine from L-glutamate
Step 2 of 4: acetylglutamate kinase (EC 2.7.2.8). Genes: argB (EDM57_18650, A0A3M8ARM2)
  N-acetyl-L-glutamate + ATP = N-acetyl-L-glutamyl 5-phosphate + ADP [RHEA:14629]
Step 3 of 4: N-acetyl-gamma-glutamyl-phosphate reductase (EC 1.2.1.38). Genes: argC (EDM57_18655, A0A3M8AS44)
  N-acetyl-L-glutamate 5-semialdehyde + phosphate + NADP(+) = N-acetyl-L-glutamyl 5-phosphate + NADPH + H(+) [RHEA:21588]
Step 4 of 4: acetylornithine transaminase (EC 2.6.1.11). Genes: argD (EDM57_18645, A0A3M8ARJ6)
  N(2)-acetyl-L-ornithine + 2-oxoglutarate = N-acetyl-L-glutamate 5-semialdehyde + L-glutamate [RHEA:18049]

Sub-pathway: carbamoyl phosphate from bicarbonate
Step 1 of 1: carbamoyl-phosphate synthase (glutamine-hydrolyzing) (EC 6.3.5.5). Genes: carA (EDM57_18640, A0A3M8ARK2), carA (EDM57_16840, A0A3M8AUP8)
  hydrogencarbonate + L-glutamine + 2 ATP + H2O = carbamoyl phosphate + L-glutamate + 2 ADP + phosphate + 2 H(+) [RHEA:18633]
  L-glutamine + H2O = L-glutamate + NH4(+) [RHEA:15889]
Step 1 of 1: carbamoyl-phosphate synthase (glutamine-hydrolyzing) (EC 6.3.5.5); carbamoyl-phosphate synthase (ammonia) (EC 6.3.4.16). Genes: carB (EDM57_18635, A0A3M8ARS8), carB (EDM57_16835, A0A3M8AU79)
  hydrogencarbonate + L-glutamine + 2 ATP + H2O = carbamoyl phosphate + L-glutamate + 2 ADP + phosphate + 2 H(+) [RHEA:18633]
  hydrogencarbonate + NH4(+) + 2 ATP = carbamoyl phosphate + 2 ADP + phosphate + 2 H(+) [RHEA:18029]

Sub-pathway: L-arginine from L-ornithine and carbamoyl phosphate
Step 2 of 3: argininosuccinate synthase (EC 6.3.4.5). Genes: argG (EDM57_18615, A0A3M8AT86)
  L-citrulline + L-aspartate + ATP = 2-(N(omega)-L-arginino)succinate + AMP + diphosphate + H(+) [RHEA:10932]
Step 3 of 3: argininosuccinate lyase (EC 4.3.2.1). Genes: argH (EDM57_20860, A0A3M8ANH5), argH (EDM57_18610, A0A3M8ARJ7)
  2-(N(omega)-L-arginino)succinate = fumarate + L-arginine [RHEA:24020]

Not placed at a step:
Other members. Genes: argR (EDM57_07415, A0A3M8B526)
